UDP-N-acetyl-alpha-D-glucosamine biosynthesis in Acetanaerobacterium elongatum

Class: Nucleotide-sugar biosynthesis. Proteins placed by automatic annotation (unreviewed entries).

Sub-pathway: UDP-N-acetyl-alpha-D-glucosamine from N-acetyl-alpha-D-glucosamine 1-phosphate
Step 1 of 1: UDP-N-acetylglucosamine diphosphorylase (EC 2.7.7.23); glucosamine-1-phosphate N-acetyltransferase (EC 2.3.1.157). Genes: glmU (SAMN05192585_11456, A0A1G9ZUM4)
  N-acetyl-alpha-D-glucosamine 1-phosphate + UTP + H(+) = UDP-N-acetyl-alpha-D-glucosamine + diphosphate [RHEA:13509]
  alpha-D-glucosamine 1-phosphate + acetyl-CoA = N-acetyl-alpha-D-glucosamine 1-phosphate + CoA + H(+) [RHEA:13725]
